DNA replication in Rodentibacter genomosp. 2

Class: Genetic information processing. Proteins placed by automatic annotation (unreviewed entries).

Member: ribonucleoside-diphosphate reductase (EC 1.17.4.1). Genes: BKK55_07890 (A0A1V3JFH8)
  a 2'-deoxyribonucleoside 5'-diphosphate + [thioredoxin]-disulfide + H2O = a ribonucleoside 5'-diphosphate + [thioredoxin]-dithiol [RHEA:23252]
Other members. Genes: BKK55_07895 (A0A1V3JEW1)
